One subsystem of EMBL GEMs Enterovibrio coralii CAIM 912, a genome-scale metabolic model of Enterovibrio coralii CAIM 912: 25 reactions and 21 genes.
The model file names no subsystems; reactions are grouped by the subsystem or pathway that their identifiers have in BiGG, VMH, KEGG or MetaCyc, so a group may be only a fragment of its pathway.

1. Phosphoribosylaminoimidazole carboxylase (mutase rxn), EC 5.4.99.18
   5-amino-1-(5-phospho-D-ribosyl)imidazole-4-carboxylate ⇌ 5-phosphoribosyl-5-carboxyaminoimidazole  (cytosol)

2. Aminoimidazole riboside kinase
   ATP + Aminoimidazole-riboside → ADP + 5-amino-1-(5-phospho-D-ribosyl)imidazole + H+  (cytosol)

3. Phosphoribosylaminoimidazole carboxylase, EC 6.3.4.18
   5-amino-1-(5-phospho-D-ribosyl)imidazole + ATP + Bicarbonate → 5-phosphoribosyl-5-carboxyaminoimidazole + ADP + H+ + Phosphate  (cytosol)
   Genes: WP_067417736.1

4. Aspartate carbamoyltransferase, EC 2.1.3.2
   L-Aspartate + Carbamoyl phosphate → N-Carbamoyl-L-aspartate + H+ + Phosphate  (cytosol)
   Genes: WP_067419580.1 or (WP_067419579.1 and WP_067419580.1)

5. Dihydroorotase, EC 3.5.2.3
   (S)-Dihydroorotate + H2O ⇌ N-Carbamoyl-L-aspartate + H+  (cytosol)

6. CTP synthase (glutamine), EC 6.3.4.2
   ATP + L-Glutamine + H2O + UTP → ADP + CTP + L-Glutamate + 2 H+ + Phosphate  (cytosol)
   Genes: WP_067419628.1

7. Dihydoorotic acid dehydrogenase (quinone8)
   (S)-Dihydroorotate + Ubiquinone-8 → Orotate + Ubiquinol-8  (cytosol)
   Genes: WP_067419214.1

8. Orotate phosphoribosyltransferase, EC 2.4.2.10
   Orotidine 5'-phosphate + Diphosphate ⇌ Orotate + 5-Phospho-alpha-D-ribose 1-diphosphate  (cytosol)
   Genes: WP_067412625.1

9. Glutamine phosphoribosyldiphosphate amidotransferase, EC 2.4.2.14
   L-Glutamine + H2O + 5-Phospho-alpha-D-ribose 1-diphosphate → L-Glutamate + Diphosphate + 5-Phospho-beta-D-ribosylamine  (cytosol)
   Genes: WP_067416115.1

10. Phosphoribosylglycinamide synthase, EC 6.3.4.13
   ATP + Glycine + 5-Phospho-beta-D-ribosylamine ⇌ ADP + N1-(5-Phospho-D-ribosyl)glycinamide + H+ + Phosphate  (cytosol)
   Genes: WP_067419402.1

11. Phosphoribosylglycinamide formyltransferase, EC 2.1.2.2
   10-Formyltetrahydrofolate + N1-(5-Phospho-D-ribosyl)glycinamide ⇌ N2-Formyl-N1-(5-phospho-D-ribosyl)glycinamide + H+ + 5,6,7,8-Tetrahydrofolate  (cytosol)
   Genes: WP_067415700.1

12. Phosphoribosylformylglycinamidine synthase, EC 6.3.5.3
   ATP + N2-Formyl-N1-(5-phospho-D-ribosyl)glycinamide + L-Glutamine + H2O → ADP + 2-(Formamido)-N1-(5-phospho-D-ribosyl)acetamidine + L-Glutamate + H+ + Phosphate  (cytosol)

13. Phosphoribosylaminoimidazole synthase, EC 6.3.3.1
   ATP + 2-(Formamido)-N1-(5-phospho-D-ribosyl)acetamidine → ADP + 5-amino-1-(5-phospho-D-ribosyl)imidazole + 2 H+ + Phosphate  (cytosol)
   Genes: WP_067415703.1

14. Phosphoribosylaminoimidazolecarboxamide formyltransferase, EC 2.1.2.3
   10-Formyltetrahydrofolate + 5-Amino-1-(5-Phospho-D-ribosyl)imidazole-4-carboxamide ⇌ 5-Formamido-1-(5-phospho-D-ribosyl)imidazole-4-carboxamide + 5,6,7,8-Tetrahydrofolate  (cytosol)

15. GAR transformylase-T, EC 2.1.2.-
   ATP + Formate + N1-(5-Phospho-D-ribosyl)glycinamide → ADP + N2-Formyl-N1-(5-phospho-D-ribosyl)glycinamide + H+ + Phosphate  (cytosol)
   Genes: WP_067415180.1

16. Dihydroorotic acid (menaquinone-8)
   (S)-Dihydroorotate + Menaquinone 8 → Menaquinol 8 + Orotate  (cytosol)
   Genes: WP_067419214.1

17. Orotidine-5'-phosphate decarboxylase, EC 4.1.1.23
   H+ + Orotidine 5'-phosphate → CO2 + UMP  (cytosol)
   Genes: WP_067414564.1

18. Phosphoribosylaminoimidazolesuccinocarboxamide synthase, EC 6.3.2.6
   5-amino-1-(5-phospho-D-ribosyl)imidazole-4-carboxylate + L-Aspartate + ATP → (S)-2-[5-Amino-1-(5-phospho-D-ribosyl)imidazole-4-carboxamido]succinate + ADP + H+ + Phosphate  (cytosol)
   Genes: WP_067415728.1 or WP_067417537.1

19. Adenylosuccinate lyase, EC 4.3.2.2
   (S)-2-[5-Amino-1-(5-phospho-D-ribosyl)imidazole-4-carboxamido]succinate ⇌ 5-Amino-1-(5-Phospho-D-ribosyl)imidazole-4-carboxamide + Fumarate  (cytosol)
   Genes: WP_067414395.1

20. Adenylsuccinate lyase, EC 4.3.2.2
   N6-(1,2-Dicarboxyethyl)-AMP ⇌ AMP + Fumarate  (cytosol)
   Genes: WP_067414395.1

21. Adenylosuccinate synthase, EC 6.3.4.4
   L-Aspartate + GTP + IMP → N6-(1,2-Dicarboxyethyl)-AMP + GDP + 2 H+ + Phosphate  (cytosol)
   Genes: WP_067419442.1

22. GMP reductase, EC 1.7.1.7
   GMP + 2 H+ + NADPH → IMP + NADP+ + Ammonium  (cytosol)
   Genes: WP_067414180.1

23. IMP dehydrogenase, EC 1.1.1.205
   H2O + IMP + NAD+ → H+ + NADH + Xanthosine 5'-phosphate  (cytosol)
   Genes: WP_067419817.1

24. GMP synthase, EC 6.3.5.2
   ATP + Ammonium + Xanthosine 5'-phosphate → AMP + GMP + 2 H+ + Diphosphate  (cytosol)
   Genes: WP_067418427.1 or WP_067419030.1

25. GMP synthase, EC 6.3.5.2
   ATP + L-Glutamine + H2O + Xanthosine 5'-phosphate → AMP + L-Glutamate + GMP + 2 H+ + Diphosphate  (cytosol)
   Genes: WP_067418427.1 or WP_067419030.1 or WP_067420029.1

Subsystem: Purine and Pyrimidine Biosynthesis